Organism: Lonicera japonica
Source: MapMan bin assignment (PLAZA 5.0)

Scaffold component (2):
Lj1A1191G70, Lj2A304T50

Core adapter component (1):
Lj2C325T8

COP10-DET1 module (2):
Lj2C725G2, Lj8A304T42

Substrate adaptor activities (9):
Lj1A1237T46 Lj1A75T44 Lj1A75T45 Lj1C783G4 Lj1C842T9 Lj2A1039T64 Lj4A732G49 Lj5C176T2 Lj9C401G13

MapMan bin: Protein homeostasis > ubiquitin-proteasome system > ubiquitin-fold protein conjugation > Cullin-based ubiquitylation complexes > CUL4-DDB1 E3 ubiquitin ligase complexes
Identifier: 19.2.2.8.3
Parent bin: Protein homeostasis > ubiquitin-proteasome system > ubiquitin-fold protein conjugation > Cullin-based ubiquitylation complexes
Child terms with annotated genes: Protein homeostasis > ubiquitin-proteasome system > ubiquitin-fold protein conjugation > Cullin-based ubiquitylation complexes > CUL4-DDB1 E3 ubiquitin ligase complexes > scaffold component CUL4 (2); Protein homeostasis > ubiquitin-proteasome system > ubiquitin-fold protein conjugation > Cullin-based ubiquitylation complexes > CUL4-DDB1 E3 ubiquitin ligase complexes > core adapter component DDB1 (1); Protein homeostasis > ubiquitin-proteasome system > ubiquitin-fold protein conjugation > Cullin-based ubiquitylation complexes > CUL4-DDB1 E3 ubiquitin ligase complexes > COP10-DET1 module (2); Protein homeostasis > ubiquitin-proteasome system > ubiquitin-fold protein conjugation > Cullin-based ubiquitylation complexes > CUL4-DDB1 E3 ubiquitin ligase complexes > substrate adaptor activities (9)
